Organism: Mycolicibacterium vaccae ATCC 25954. Proteins placed by automatic annotation (unreviewed entries).

Sub-pathway: chorismate from D-erythrose 4-phosphate and phosphoenolpyruvate
Step 1 of 7: 3-deoxy-7-phosphoheptulonate synthase (EC 2.5.1.54). Genes: MVAC_04387 (K0UXC5), MVAC_13191 (K0VDK9)
  D-erythrose 4-phosphate + phosphoenolpyruvate + H2O = 7-phospho-2-dehydro-3-deoxy-D-arabino-heptonate + phosphate [RHEA:14717]
Step 2 of 7: 3-dehydroquinate synthase (EC 4.2.3.4). Genes: aroB (MVAC_26929, K0UJ58)
  7-phospho-2-dehydro-3-deoxy-D-arabino-heptonate = 3-dehydroquinate + phosphate [RHEA:21968]
Step 3 of 7: 3-dehydroquinate dehydratase (EC 4.2.1.10). Genes: aroQ (MVAC_19141, K0UXN7)
  3-dehydroquinate = 3-dehydroshikimate + H2O [RHEA:21096]
Step 5 of 7: shikimate kinase (EC 2.7.1.71). Genes: aroK (MVAC_26924, K0V1V9)
  shikimate + ATP = 3-phosphoshikimate + ADP + H(+) [RHEA:13121]
Step 6 of 7: 3-phosphoshikimate 1-carboxyvinyltransferase (EC 2.5.1.19). Genes: aroA (MVAC_21388, K0UID3), aroA (MVAC_19031, K0UKP7)
  3-phosphoshikimate + phosphoenolpyruvate = 5-O-(1-carboxyvinyl)-3-phosphoshikimate + phosphate [RHEA:21256]
Step 7 of 7: chorismate synthase (EC 4.2.3.5). Genes: aroC (MVAC_26919, K0UQX2)
  5-O-(1-carboxyvinyl)-3-phosphoshikimate = chorismate + phosphate [RHEA:21020]

Pathway: chorismate biosynthesis (metabolic intermediate biosynthesis) in Mycolicibacterium vaccae ATCC 25954.
